Clusters of the STRING functional association network
Organism: Prunus persica

Mixed, incl. PPR repeat, and NuA4 histone acetyltransferase complex: PRUPE_8G271400, PRUPE_7G142000, PRUPE_7G086900, PRUPE_6G015400, PRUPE_5G139600, PRUPE_4G124300, PRUPE_4G176100, PRUPE_3G290200, PRUPE_1G322900, PRUPE_1G462500, PRUPE_1G547200, PRUPE_1G551000, PRUPE_1G571500, PRUPE_7G178400, PRUPE_8G107700, PRUPE_7G172800, PRUPE_8G000500, PRUPE_4G134800, PRUPE_4G052800, PRUPE_4G142900, PRUPE_2G106500, PRUPE_1G046400
Mitochondrial mRNA processing, and PPR repeat family: PRUPE_8G271400, PRUPE_7G142000, PRUPE_7G086900, PRUPE_5G139600, PRUPE_4G124300, PRUPE_4G176100, PRUPE_3G290200, PRUPE_1G462500, PRUPE_1G547200, PRUPE_1G551000, PRUPE_1G571500, PRUPE_7G178400, PRUPE_8G107700, PRUPE_7G172800, PRUPE_4G134800, PRUPE_4G052800, PRUPE_1G046400
Mitochondrial mRNA processing, and PPR repeat family: PRUPE_8G271400, PRUPE_7G086900, PRUPE_3G290200, PRUPE_1G547200, PRUPE_1G551000, PRUPE_1G571500, PRUPE_7G172800, PRUPE_4G134800, PRUPE_4G052800, PRUPE_1G046400
Mitochondrial mRNA processing, and Pentatricopeptide repeat domain: PRUPE_3G290200, PRUPE_1G547200, PRUPE_1G551000, PRUPE_4G052800, PRUPE_1G046400
E motif, and Tetratricopeptide repeat: PRUPE_8G271400, PRUPE_7G086900, PRUPE_1G571500, PRUPE_7G172800, PRUPE_4G134800
Pentacotripeptide-repeat region of PRORP, and PPR repeat family: PRUPE_7G142000, PRUPE_5G139600, PRUPE_4G176100, PRUPE_7G178400, PRUPE_8G107700
Mixed, incl. NuA4 histone acetyltransferase complex, and Pentacotripeptide-repeat region of PRORP: PRUPE_6G015400, PRUPE_1G322900, PRUPE_8G000500, PRUPE_4G142900, PRUPE_2G106500
Mixed, incl. Chloroplast RNA modification, and Pentacotripeptide-repeat region of PRORP: PRUPE_7G119000, PRUPE_4G244500, PRUPE_3G099700, PRUPE_1G360000, PRUPE_1G397500, PRUPE_8G123800
Mixed, incl. Pentatricopeptide repeat-containing protein PPR5-like, and Pentacotripeptide-repeat region of PRORP: PRUPE_2G019900, PRUPE_1G395000, PRUPE_1G570100, PRUPE_3G263900, PRUPE_4G119500
Mixed, incl. Regulation of mitochondrial RNA catabolic process, and Golgi transport complex: PRUPE_6G301800, PRUPE_5G003100, PRUPE_4G073400, PRUPE_1G106700, PRUPE_8G118500, PRUPE_4G058100, PRUPE_2G121900
Mostly uncharacterized, incl. Root meristem growth, and Mitochondrial mRNA processing: PRUPE_8G008000, PRUPE_7G020200, PRUPE_6G071000, PRUPE_6G091400, PRUPE_6G097400, PRUPE_6G107000, PRUPE_6G245400, PRUPE_4G047100, PRUPE_3G010700, PRUPE_2G083800, PRUPE_1G479200, PRUPE_1G554200, PRUPE_1G583600, PRUPE_7G204600, PRUPE_3G125800, PRUPE_4G280300
phosphatidylinositol-3,5-bisphosphate binding, and ClpA/B family: PRUPE_8G256500, PRUPE_4G023600, PRUPE_6G322300, PRUPE_6G273000, PRUPE_5G203700
Mixed, incl. Root meristem growth, and Mitochondrial mRNA processing: PRUPE_8G008000, PRUPE_6G107000, PRUPE_6G245400, PRUPE_4G047100, PRUPE_3G010700, PRUPE_1G479200, PRUPE_1G554200, PRUPE_1G583600, PRUPE_7G204600, PRUPE_3G125800
Mixed, incl. Root meristem growth, and Mitochondrial mRNA processing: PRUPE_8G008000, PRUPE_6G107000, PRUPE_3G010700, PRUPE_7G204600, PRUPE_3G125800
PPR repeat, and E motif: PRUPE_7G020200, PRUPE_6G071000, PRUPE_6G091400, PRUPE_6G097400, PRUPE_2G083800, PRUPE_4G280300
Mixed, incl. Receptor-like cytosolic serine/threonine-protein kinase RBK1/2/STUNTED, and mRNA stabilization: PRUPE_8G101800, PRUPE_8G162400, PRUPE_6G095500, PRUPE_6G167400, PRUPE_5G198200, PRUPE_4G276000, PRUPE_3G082900, PRUPE_1G094200, PRUPE_8G139200, PRUPE_6G135700, PRUPE_6G343200, PRUPE_1G084300
Mixed, incl. mRNA stabilization, and Receptor-like cytosolic serine/threonine-protein kinase RBK1/2/STUNTED: PRUPE_6G095500, PRUPE_8G139200, PRUPE_6G135700, PRUPE_6G343200, PRUPE_1G084300
Pentacotripeptide-repeat region of PRORP, and E motif: PRUPE_8G101800, PRUPE_8G162400, PRUPE_6G167400, PRUPE_5G198200, PRUPE_4G276000
Cytidine to uridine editing, and DYW family of nucleic acid deaminases: PRUPE_7G109800, PRUPE_3G292700, PRUPE_3G308900, PRUPE_8G261800, PRUPE_1G454500
Mostly uncharacterized, incl. Integrin alpha, N-terminal, and Nodulin-like: PRUPE_6G117200, PRUPE_6G346200, PRUPE_6G310000, PRUPE_3G093300, PRUPE_3G267000, PRUPE_1G084600, PRUPE_1G312300, PRUPE_1G508700, PRUPE_8G045500, PRUPE_7G169700, PRUPE_6G312000, PRUPE_7G163500
Mixed, incl. Response to glucose, and Mitochondrial mRNA modification: PRUPE_6G117200, PRUPE_6G346200, PRUPE_6G310000, PRUPE_3G267000, PRUPE_1G084600, PRUPE_1G312300, PRUPE_8G045500
PPR repeat: PRUPE_5G195700, PRUPE_1G026700, PRUPE_1G160300, PRUPE_3G214500, PRUPE_3G114600
Mixed, incl. Regulation of mitochondrial RNA catabolic process, and DYW family of nucleic acid deaminases: PRUPE_7G042900, PRUPE_7G042800, PRUPE_7G043300, PRUPE_7G069900, PRUPE_7G187400, PRUPE_7G212800, PRUPE_7G236400, PRUPE_7G241700, PRUPE_7G240400, PRUPE_5G045600, PRUPE_5G139200, PRUPE_4G001100, PRUPE_4G151400, PRUPE_4G247500, PRUPE_3G166700, PRUPE_1G150200, PRUPE_1G201400, PRUPE_1G571700, PRUPE_3G138300, PRUPE_4G183500, PRUPE_4G045900, PRUPE_5G238900, PRUPE_2G020900, PRUPE_1G275200
Mixed, incl. Chloroplast RNA processing, and Regulation of mitochondrial RNA catabolic process: PRUPE_7G042900, PRUPE_7G042800, PRUPE_7G043300, PRUPE_7G187400, PRUPE_5G045600, PRUPE_5G139200, PRUPE_4G001100, PRUPE_1G201400, PRUPE_3G138300, PRUPE_5G238900, PRUPE_2G020900, PRUPE_1G275200
Mixed, incl. Polycistronic mRNA processing, and Regulation of mitochondrial RNA catabolic process: PRUPE_7G043300, PRUPE_7G187400, PRUPE_5G045600, PRUPE_3G138300, PRUPE_5G238900, PRUPE_2G020900
Mixed, incl. Regulation of mitochondrial RNA catabolic process, and Pentatricopeptide repeat-containing protein At1g15510-like: PRUPE_7G069900, PRUPE_7G212800, PRUPE_7G241700, PRUPE_7G240400, PRUPE_4G151400, PRUPE_4G247500, PRUPE_3G166700, PRUPE_1G150200, PRUPE_1G571700, PRUPE_4G183500, PRUPE_4G045900
Regulation of mitochondrial RNA catabolic process, and DYW domain: PRUPE_7G241700, PRUPE_7G240400, PRUPE_4G151400, PRUPE_1G571700, PRUPE_4G183500
Hydroxycinnamoyltransferase activity, and PPR repeat: PRUPE_6G287300, PRUPE_3G101600, PRUPE_1G001600, PRUPE_1G281900, PRUPE_3G265900
Mixed, incl. Chloroplast RNA modification, and Cytoprotection by HMOX1: PRUPE_6G239900, PRUPE_6G302800, PRUPE_2G299600, PRUPE_1G160900, PRUPE_1G264600
Pentatricopeptide repeat-containing protein PPR5-like, and Pentatricopeptide repeat-containing protein At4g14850-like, plant: PRUPE_7G134000, PRUPE_6G192600, PRUPE_5G014300, PRUPE_4G126300, PRUPE_3G007300, PRUPE_3G160100, PRUPE_2G288700, PRUPE_1G189500, PRUPE_1G544500, PRUPE_1G453000
Pentatricopeptide repeat-containing protein PPR5-like, and PPR repeat: PRUPE_6G192600, PRUPE_5G014300, PRUPE_4G126300, PRUPE_3G160100, PRUPE_1G453000
Mostly uncharacterized, incl. J-protein Zuotin/DnaJC2, and Unconventional myosin complex: PRUPE_8G006400, PRUPE_7G009700, PRUPE_7G104400, PRUPE_6G172600, PRUPE_3G114900, PRUPE_3G115100, PRUPE_2G000500, PRUPE_1G018800, PRUPE_1G143100, PRUPE_8G189400, PRUPE_6G095600, PRUPE_5G177200, PRUPE_3G263400, PRUPE_2G176400, PRUPE_1G098100
Mixed, incl. J-protein Zuotin/DnaJC2, and Carbohydrate mediated signaling: PRUPE_7G009700, PRUPE_7G104400, PRUPE_3G114900, PRUPE_1G018800, PRUPE_8G189400, PRUPE_3G263400
Mixed, incl. Unconventional myosin complex, and Cytokinetic process: PRUPE_6G172600, PRUPE_2G000500, PRUPE_1G143100, PRUPE_5G177200, PRUPE_2G176400
Mixed, incl. SCAMP family, and Chaperonin ClpB: PRUPE_6G329800, PRUPE_5G241100, PRUPE_7G097400, PRUPE_5G024700, PRUPE_4G039500, PRUPE_1G392200
Mixed, incl. Deoxyribonuclease I activity, and RNA pseudouridylate synthase: PRUPE_3G138500, PRUPE_2G071000, PRUPE_6G350200, PRUPE_2G208900, PRUPE_3G006100
Mixed, incl. Outer mitochondrial membrane protein complex, and Pentatricopeptide repeat domain: PRUPE_8G026200, PRUPE_8G067700, PRUPE_8G169100, PRUPE_8G169500, PRUPE_8G107900, PRUPE_8G200000, PRUPE_8G216500, PRUPE_7G020300, PRUPE_7G151800, PRUPE_7G161300, PRUPE_7G230900, PRUPE_7G239300, PRUPE_6G036600, PRUPE_6G240300, PRUPE_6G315600, PRUPE_5G093000, PRUPE_5G117900, PRUPE_5G192400, PRUPE_5G206000, PRUPE_4G025500, PRUPE_4G124200, PRUPE_3G090100, PRUPE_3G083000, PRUPE_3G233200, PRUPE_2G043400, PRUPE_2G062200, PRUPE_2G062100, PRUPE_2G204400, PRUPE_2G275300, PRUPE_1G113200, PRUPE_1G140100, PRUPE_1G361100, PRUPE_1G321500, PRUPE_1G506700, PRUPE_1G555500, PRUPE_1G569400, PRUPE_7G269600, PRUPE_7G211900, PRUPE_7G236200, PRUPE_6G211800, PRUPE_8G004900, PRUPE_8G249700, PRUPE_7G104600, PRUPE_4G015100, PRUPE_3G210100, PRUPE_3G220000, PRUPE_3G029900, PRUPE_3G025300, PRUPE_4G160700, PRUPE_5G218700, PRUPE_2G024000, PRUPE_2G204100, PRUPE_3G306200, PRUPE_1G508000, PRUPE_2G062300, PRUPE_1G064400, PRUPE_1G555700, PRUPE_1G486300
Mixed, incl. Pentatricopeptide repeat domain, and Fanconi anaemia nuclear complex: PRUPE_8G026200, PRUPE_8G169500, PRUPE_8G200000, PRUPE_8G216500, PRUPE_7G020300, PRUPE_7G151800, PRUPE_7G161300, PRUPE_7G230900, PRUPE_7G239300, PRUPE_6G036600, PRUPE_6G240300, PRUPE_6G315600, PRUPE_5G093000, PRUPE_5G117900, PRUPE_5G192400, PRUPE_4G025500, PRUPE_4G124200, PRUPE_3G090100, PRUPE_3G083000, PRUPE_3G233200, PRUPE_2G043400, PRUPE_2G062200, PRUPE_2G062100, PRUPE_2G204400, PRUPE_1G113200, PRUPE_1G140100, PRUPE_1G361100, PRUPE_1G321500, PRUPE_1G555500, PRUPE_1G569400, PRUPE_7G269600, PRUPE_7G211900, PRUPE_7G236200, PRUPE_6G211800, PRUPE_8G004900, PRUPE_8G249700, PRUPE_4G015100, PRUPE_3G210100, PRUPE_3G029900, PRUPE_3G025300, PRUPE_5G218700, PRUPE_2G024000, PRUPE_2G204100, PRUPE_2G062300, PRUPE_1G064400, PRUPE_1G555700, PRUPE_1G486300
Mixed, incl. E+ motif, and Histone H3-K4 methylation: PRUPE_8G026200, PRUPE_8G200000, PRUPE_7G020300, PRUPE_7G161300, PRUPE_7G239300, PRUPE_5G093000, PRUPE_5G192400, PRUPE_4G025500, PRUPE_4G124200, PRUPE_3G090100, PRUPE_3G083000, PRUPE_3G233200, PRUPE_2G043400, PRUPE_2G062200, PRUPE_2G062100, PRUPE_1G113200, PRUPE_1G361100, PRUPE_1G555500, PRUPE_1G569400, PRUPE_7G236200, PRUPE_6G211800, PRUPE_8G249700, PRUPE_3G025300, PRUPE_5G218700, PRUPE_2G024000, PRUPE_2G062300, PRUPE_1G064400, PRUPE_1G486300
Mostly uncharacterized, incl. Histone H3-K4 methylation, and DNA topoisomerase, type IIA, domain A: PRUPE_8G026200, PRUPE_8G200000, PRUPE_7G020300, PRUPE_7G161300, PRUPE_5G093000, PRUPE_4G124200, PRUPE_3G083000, PRUPE_2G062200, PRUPE_2G062100, PRUPE_1G361100, PRUPE_1G555500, PRUPE_1G569400, PRUPE_6G211800, PRUPE_8G249700, PRUPE_3G025300, PRUPE_2G024000, PRUPE_2G062300, PRUPE_1G064400
